hypoxia inducible factor pathway
Ictidomys tridecemlineatus, Rat Genome Database Pathway Ontology annotations

The hypoxia inducible transcription factor is activated in response to hypoxic conditions to promote the expression of many genes that play important roles in glucose and energy metabolism, angiogenesis and erythropoiesis.

Identifier: PW:0000360
Parent terms: is a transcription factor mediated signaling pathway; is a transcription pathway via transcription factor mediated signaling; part of oxygen homeostasis pathway
Child terms with annotated genes: altered hypoxia inducible factor pathway (1)
Evidence codes: ISO sequence orthology

Genes annotated directly (20):
- Arnt (aryl hydrocarbon receptor nuclear translocator): ISO from PID; ISO PMID:22169972
- Sat1 (spermidine/spermine N1-acetyltransferase 1): ISO PMID:19364912
- Eloc (elongin C): ISO from PID; ISO PMID:19364912
- Ep300 (EP300 lysine acetyltransferase): ISO from PID; ISO PMID:19364912
- Hif1a (hypoxia inducible factor 1 subunit alpha): ISO from PID; ISO PMID:12388599; ISO PMID:14597660
- Egln3 (egl-9 family hypoxia inducible factor 3): ISO from PID; ISO PMID:14597660
- Hif3a (hypoxia inducible factor 3 subunit alpha): ISO PMID:11237857; ISO PMID:22169972
- Crebbp (CREB binding lysine acetyltransferase): ISO from PID; ISO PMID:19364912
- Epas1 (endothelial PAS domain protein 1): ISO from PID; ISO PMID:20396958
- Sat2 (spermidine/spermine N1-acetyltransferase family member 2): ISO PMID:19364912
- Os9 (OS9 endoplasmic reticulum lectin): ISO PMID:19364912
- Hif1an (hypoxia inducible factor 1 subunit alpha inhibitor): ISO from PID; ISO PMID:14597660
- Vhl (von Hippel-Lindau tumor suppressor): ISO from PID; ISO PMID:15063765; ISO PMID:15611513
- Rbx1 (ring-box 1): ISO PMID:19364912
- Arnt2 (aryl hydrocarbon receptor nuclear translocator 2): ISO PMID:22169972
- Rack1 (receptor for activated C kinase 1): ISO PMID:19364912
- Egln2 (egl-9 family hypoxia inducible factor 2): ISO from PID; ISO PMID:14597660
- Cul2 (cullin 2): ISO PMID:19364912
- Elob (elongin B): ISO from PID; ISO PMID:19364912
- Egln1 (egl-9 family hypoxia inducible factor 1): ISO from PID; ISO PMID:12876291; ISO PMID:19364912

Genes annotated directly: ISO from PID (70):
Bhlhe40, Npm1, Pgm1, Eno1, Kdr, Apex1, Tfrc, Cited2, Slc11a2, Elk1, Plin2, Bhlhe41, Cxcl12, Adora2a, Bnip3, Cops5, Nt5e, Serpine1, Gck, Igfbp1, Itgb2, Hnf4a, Mcl1, Nos2, Sp1,
Hdac7, Ndrg1, Tert, Aldoa, Furin, Ets1, Pou5f1, Twist1, Smad4, Epo, Efna1, Akt1, Lep, Pgk1, Fxn, Adm, Fech, Eif3e, Ca9, Cp, Hk1, Jun, Sirt1, Slc2a1, Mmp14,
Cxcr4, Gata2, Ncoa1, Edn1, Ldha, Ncoa2, Pfkl, LOC101970831, Smad3, Fos, Eng, Hmox1, Id2, Abcb1, Pfkfb3, Creb1, Hk2, Flt1, Vegfa, Pkm
